A KEGG organism pathway
Organism: Acinetobacter haemolyticus (Prokaryotes > Bacteria > other Gammaproteobacteria > Acinetobacter)
Genes are placed on KEGG's reference pathway by orthology. The organism may not use every step.

## Reaction sequence 1
(1) L-Aspartate => 4-Phospho-L-aspartate. ATP + L-Aspartate <=> ADP + 4-Phospho-L-aspartate (R00480, EC 2.7.2.4). Catalysed by aspartate kinase: AHTJS_09915.
(2) 4-Phospho-L-aspartate => L-Aspartate 4-semialdehyde. L-Aspartate 4-semialdehyde + Orthophosphate + NADP+ <=> 4-Phospho-L-aspartate + NADPH + H+ (R02291, EC 1.2.1.11). Catalysed by aspartate-semialdehyde dehydrogenase: AHTJS_14280.
(3) L-Aspartate 4-semialdehyde => (2S,4S)-4-Hydroxy-2,3,4,5-tetrahydrodipicolinate. L-Aspartate 4-semialdehyde + Pyruvate <=> (2S,4S)-4-Hydroxy-2,3,4,5-tetrahydrodipicolinate + H2O (R10147, EC 4.3.3.7). Catalysed by 4-hydroxy-tetrahydrodipicolinate synthase: AHTJS_00315.
(4) (2S,4S)-4-Hydroxy-2,3,4,5-tetrahydrodipicolinate => 2,3,4,5-Tetrahydrodipicolinate. 2,3,4,5-Tetrahydrodipicolinate + NAD+ + H2O <=> (2S,4S)-4-Hydroxy-2,3,4,5-tetrahydrodipicolinate + NADH + H+ (R04198, EC 1.17.1.8). Catalysed by 4-hydroxy-tetrahydrodipicolinate reductase: AHTJS_16300, AHTJS_00210. Alternatively: 2,3,4,5-Tetrahydrodipicolinate + NADP+ + H2O <=> (2S,4S)-4-Hydroxy-2,3,4,5-tetrahydrodipicolinate + NADPH + H+ (R04199, EC 1.17.1.8). Catalysed by 4-hydroxy-tetrahydrodipicolinate reductase: AHTJS_16300, AHTJS_00210.
(5) 2,3,4,5-Tetrahydrodipicolinate => N-Succinyl-2-L-amino-6-oxoheptanedioate. Succinyl-CoA + 2,3,4,5-Tetrahydrodipicolinate + H2O <=> CoA + N-Succinyl-2-L-amino-6-oxoheptanedioate (R04365, EC 2.3.1.117). Catalysed by 2,3,4,5-tetrahydropyridine-2,6-dicarboxylate N-succinyltransferase: AHTJS_04805.
(6) N-Succinyl-2-L-amino-6-oxoheptanedioate <=> N-Succinyl-LL-2,6-diaminoheptanedioate. N-Succinyl-LL-2,6-diaminoheptanedioate + 2-Oxoglutarate <=> N-Succinyl-2-L-amino-6-oxoheptanedioate + L-Glutamate (R04475, EC 2.6.1.17). Catalysed by acetylornithine/N-succinyldiaminopimelate aminotransferase: AHTJS_08500; N-succinyldiaminopimelate aminotransferase: AHTJS_08935.
(7) N-Succinyl-LL-2,6-diaminoheptanedioate => LL-2,6-Diaminoheptanedioate. N-Succinyl-LL-2,6-diaminoheptanedioate + H2O <=> Succinate + LL-2,6-Diaminoheptanedioate (R02734, EC 3.5.1.18). Catalysed by succinyl-diaminopimelate desuccinylase: AHTJS_03410.
(8) LL-2,6-Diaminoheptanedioate <=> meso-2,6-Diaminoheptanedioate (R02735, EC 5.1.1.7). Catalysed by diaminopimelate epimerase: AHTJS_04420.
(9) meso-2,6-Diaminoheptanedioate => L-Lysine. meso-2,6-Diaminoheptanedioate <=> L-Lysine + CO2 (R00451, EC 4.1.1.20). Catalysed by diaminopimelate decarboxylase: AHTJS_04415.

## Further reactions
- meso-2,6-Diaminoheptanedioate => UDP-N-acetylmuramoyl-L-alanyl-gamma-D-glutamyl-meso-2,6-diaminopimelate. ATP + UDP-N-acetylmuramoyl-L-alanyl-D-glutamate + meso-2,6-Diaminoheptanedioate <=> ADP + Orthophosphate + UDP-N-acetylmuramoyl-L-alanyl-gamma-D-glutamyl-meso-2,6-diaminopimelate (R02788, EC 6.3.2.13). Catalysed by UDP-N-acetylmuramoyl-L-alanyl-D-glutamate--2,6-diaminopimelate ligase: AHTJS_01320.
- UDP-N-acetylmuramoyl-L-alanyl-gamma-D-glutamyl-meso-2,6-diaminopimelate => UDP-N-acetylmuramoyl-L-alanyl-D-glutamyl-6-carboxy-L-lysyl-D-alanyl-D-alanine. ATP + UDP-N-acetylmuramoyl-L-alanyl-gamma-D-glutamyl-meso-2,6-diaminopimelate + D-Alanyl-D-alanine <=> ADP + Orthophosphate + UDP-N-acetylmuramoyl-L-alanyl-D-glutamyl-6-carboxy-L-lysyl-D-alanyl-D-alanine (R04617, EC 6.3.2.10). Catalysed by UDP-N-acetylmuramoyl-tripeptide--D-alanyl-D-alanine ligase: AHTJS_01325.
- L-Homoserine <=> L-Aspartate 4-semialdehyde. L-Homoserine + NAD+ <=> L-Aspartate 4-semialdehyde + NADH + H+ (R01773, EC 1.1.1.3). Catalysed by homoserine dehydrogenase: AHTJS_15285.
- L-Homoserine <=> L-Aspartate 4-semialdehyde. L-Homoserine + NADP+ <=> L-Aspartate 4-semialdehyde + NADPH + H+ (R01775, EC 1.1.1.3). Catalysed by homoserine dehydrogenase: AHTJS_15285.

This pathway is Lysine biosynthesis - Acinetobacter haemolyticus.
KEGG pathway ahl00300
Class: Metabolism > Amino acid metabolism

## Modules complete in this genome
- Lysine biosynthesis, succinyl-DAP pathway, aspartate => lysine (M00016)
